L-homocysteine biosynthesis in Niveibacterium umoris

Class: Amino-acid biosynthesis. Proteins placed by automatic annotation (unreviewed entries).

Sub-pathway: L-homocysteine from S-adenosyl-L-homocysteine
Step 1 of 1: adenosylhomocysteinase (EC 3.13.2.1). Genes: ahcY (GGR36_003277, A0A840BK61)
  S-adenosyl-L-homocysteine + H2O = L-homocysteine + adenosine [RHEA:21708]
